Organism: Elsinoe australis. Proteins placed by automatic annotation (unreviewed entries).

Sub-pathway: N-acetyl-alpha-D-glucosamine 1-phosphate from alpha-D-glucosamine 6-phosphate (route I)
Step 1 of 2: glucosamine-phosphate N-acetyltransferase (EC 2.3.1.4). Genes: B9Z65_7478 (A0A2P7YC97)
  D-glucosamine 6-phosphate + acetyl-CoA = N-acetyl-D-glucosamine 6-phosphate + CoA + H(+) [RHEA:10292]
Step 2 of 2: phosphoacetylglucosamine mutase (EC 5.4.2.3). Genes: B9Z65_4933 (A0A2P8A6G9)
  N-acetyl-alpha-D-glucosamine 1-phosphate = N-acetyl-D-glucosamine 6-phosphate [RHEA:23804]

Sub-pathway: alpha-D-glucosamine 6-phosphate from D-fructose 6-phosphate
Step 1 of 1: glutamine--fructose-6-phosphate transaminase (isomerizing) (EC 2.6.1.16). Genes: B9Z65_7273 (A0A2P7Z6D5)
  D-fructose 6-phosphate + L-glutamine = D-glucosamine 6-phosphate + L-glutamate [RHEA:13237]

Not placed at a step:
Other members. Genes: B9Z65_3181 (A0A2P7ZUL5)

Pathway: UDP-N-acetyl-alpha-D-glucosamine biosynthesis (nucleotide-sugar biosynthesis) in Elsinoe australis.
